Propanoate degradation in Leptolyngbya boryana NIES-2135

Class: Organic acid metabolism. Proteins placed by automatic annotation (unreviewed entries).

Member: aconitate hydratase (EC 4.2.1.3); 2-methylisocitrate dehydratase (EC 4.2.1.99). Genes: NIES2135_50820 (A0A1Z4JN79)
  citrate = D-threo-isocitrate [RHEA:10336]
  (2S,3R)-3-hydroxybutane-1,2,3-tricarboxylate = 2-methyl-cis-aconitate + H2O [RHEA:17941]
